ecModel (Yeast-Species-GEMs, ec_Tetrapisispora_blattae_GEM): Sulfur relay system
Organism: Henningerozyma blattae
3 reactions and 3 genes.

1. hydrogen peroxide reductase (thioredoxin) (arm)
   hydrogen peroxide + TRX1 -> pmet_r_0552  (peroxisome)
   Genes: (TRX2 and AHP1) or (TRX1 and AHP1)

2. hydrogen peroxide reductase (thioredoxin) (No1)
   pmet_r_0552 [peroxisome] + 2.9026e-07 prot_I2GZM0 [cytoplasm] + 2.9026e-07 prot_I2H7S0 [cytoplasm] -> 2 H2O [peroxisome] + TRX1 disulphide [peroxisome]
   Genes: TRX2 and AHP1

3. hydrogen peroxide reductase (thioredoxin) (No2)
   pmet_r_0552 [peroxisome] + 2.9026e-07 prot_I2H7S0 [cytoplasm] -> 2 H2O [peroxisome] + TRX1 disulphide [peroxisome]
   Genes: AHP1

Genes: TRX2, AHP1, TRX1